Organism: Arabidopsis thaliana
Source: MapMan bin assignment (MapMan store resource 532)

Genes assigned to this bin (7):
AT5G01990, AT2G17500, AT1G20925, AT1G76520, AT5G65980, AT1G76530, AT1G71090

MapMan bin: Solute transport > carrier-mediated transport > BART superfamily > AEC family > auxin transporter (PILS)
Identifier: 24.2.5.2.2
Parent bin: Solute transport > carrier-mediated transport > BART superfamily > AEC family
